Caffeine metabolism - Fusarium musae
KEGG pathway fmu00232
Organism: Fusarium musae (Eukaryotes > Fungi > Ascomycetes > Sordariomycetes)
Projected from a reference pathway through KEGG orthologs, so not all of it need apply to this organism.
Class: Metabolism > Biosynthesis of other secondary metabolites

## Reactions
- 1-Methylxanthine => 1-Methyluric acid. 1-Methylxanthine + H2O + Oxygen <=> 1-Methyluric acid + Hydrogen peroxide (R07942, EC 1.17.3.2). Catalysed by xanthine dehydrogenase/oxidase: J7337_000321, J7337_003316.
- 1,3,7-Trimethyluric acid => 3,6,8-Trimethylallantoin. 1,3,7-Trimethyluric acid + Oxygen + 2 H2O <=> 3,6,8-Trimethylallantoin + CO2 + Hydrogen peroxide (R07981, EC 1.7.3.3). Catalysed by urate oxidase: J7337_011585.
- 1,7-Dimethylxanthine => 1,7-Dimethyluric acid. 1,7-Dimethylxanthine + Oxygen + H2O <=> 1,7-Dimethyluric acid + Hydrogen peroxide (R07977, EC 1.17.3.2). Catalysed by xanthine dehydrogenase/oxidase: J7337_000321, J7337_003316.
- Theobromine => 3,7-Dimethyluric acid. Theobromine + H2O + Oxygen <=> 3,7-Dimethyluric acid + Hydrogen peroxide (R07978, EC 1.17.3.2). Catalysed by xanthine dehydrogenase/oxidase: J7337_000321, J7337_003316.
- 7-Methylxanthine => 7-Methyluric acid. 7-Methylxanthine + Oxygen + H2O <=> 7-Methyluric acid + Hydrogen peroxide (R07979, EC 1.17.3.2). Catalysed by xanthine dehydrogenase/oxidase: J7337_000321, J7337_003316.
